# Protein biosynthesis > translation initiation > mRNA loading > mRNA unwinding factor (eIF4B)

Organism: Acer truncatum
Source: MapMan bin assignment (PLAZA 5.0)

Genes assigned to this bin (1):
- Atru.chr11.2159

Identifier: 17.4.2.2
Parent bin: Protein biosynthesis > translation initiation > mRNA loading
